MapMan bin: Cytoskeleton organisation > microtubular network > microtubule Tubulin heterodimer formation > CCT-interacting tubulin folding cofactor (PLP3)
Species: Lolium perenne
Database: MapMan bin assignment (PLAZA 5.0)
Identifier: 20.1.2.3
Parent bin: Cytoskeleton organisation > microtubular network > microtubule Tubulin heterodimer formation

Genes assigned to this bin (1):
- V3.Lp_chr4_0G14838
